Pathway: ABC transporters - Pukyongiella litopenaei
KEGG pathway thas02010
Organism: Pukyongiella litopenaei (Prokaryotes > Bacteria > Alphaproteobacteria > Pukyongiella)
Genes are placed on KEGG's reference pathway by orthology. The organism may not use every step.
Class: Environmental Information Processing > Membrane transport

The ATP-binding cassette (ABC) transporters form one of the largest known protein families, and are widespread in bacteria, archaea, and eukaryotes. They couple ATP hydrolysis to active transport of a wide variety of substrates such as ions, sugars, lipids, sterols, peptides, proteins, and drugs. The structure of a prokaryotic ABC transporter usually consists of three components; typically two integral membrane proteins each having six transmembrane segments, two peripheral proteins that bind and hydrolyze ATP, and a periplasmic (or lipoprotein) substrate-binding protein. Many of the genes for the three components form operons as in fact observed in many bacterial and archaeal genomes. On the other hand, in a typical eukaryotic ABC transporter, the membrane spanning protein and the ATP-binding protein are fused, forming a multi-domain protein with the membrane-spanning domain (MSD) and the nucleotide-binding domain (NBD).

Interactions and regulation (reference wiring, genes placed by orthology):
- Orthophosphate is linked to the complex of C6Y53_09975 [pstB] + pstA + pstC + C6Y53_09960 [pstS] (relation type not given).
- Tungstate is linked to the complex of C6Y53_05950 [tupC] + C6Y53_05955 [tupB] + C6Y53_05945 [tupA] (relation type not given).
- Nitrate/Nitrite/Cyanate is linked to the complex of C6Y53_09915 [nrtC] + C6Y53_09910 [nrtB] + C6Y53_09905 [nrtA] (relation type not given).
- Orthophosphoric monoester is linked to the complex of phnC + phnE + phnD (relation type not given).
- Capsular polysaccharide is linked to the complex of C6Y53_14180 [kpsT] + C6Y53_14175 [kpsE] (relation type not given).
- Taurine is linked to the complex of C6Y53_15185 [tauB] + C6Y53_15190 [tauC] + C6Y53_15180 [tauA] (relation type not given).
- Spermidine/Putrescine is linked to the complex of C6Y53_02830 [potA] group (C6Y53_02830 [potA], C6Y53_03810 [potA], C6Y53_13110 [potA], C6Y53_15200 [potA], C6Y53_18035 [potA]) + C6Y53_02835 [potB] group (C6Y53_02835 [potB], C6Y53_03825 [potB], C6Y53_13115 [potB], C6Y53_18025 [potB]) + C6Y53_02840 [potC] group (C6Y53_02840 [potC], C6Y53_03820 [potC], C6Y53_13120 [potC], C6Y53_18030 [potC]) + C6Y53_02825 [potD] group (C6Y53_02825 [potD], C6Y53_03815 [potD], C6Y53_13105 [potD], C6Y53_18020 [potD]) (relation type not given).
- Thiamine is linked to the complex of C6Y53_11720 [thiQ] + C6Y53_11715 [thiP] + C6Y53_11710 [thiB] (relation type not given).
- Fe3+ is linked to the complex of C6Y53_04765 [afuC]/C6Y53_16995 [afuC] + C6Y53_08535 [afuB]/C6Y53_16990 [afuB] + C6Y53_03585 [afuA]/C6Y53_03940 [afuA]/C6Y53_17000 [afuA] (relation type not given).
- Molybdate is linked to the complex of modC + modB + modA (relation type not given).
- L-Amino acid is linked to the complex of C6Y53_00330 [aapP]/C6Y53_07145 [aapP]/C6Y53_10525 [aapP] + C6Y53_07150 [aapM]/C6Y53_10520 [aapM] + C6Y53_07155 [aapQ]/C6Y53_10515 [aapQ] + C6Y53_07160 [aapJ]/C6Y53_10510 [aapJ] (relation type not given).
- Lipoprotein is linked to the complex of C6Y53_01390 [lolD] + C6Y53_01395 [lolC_E_F] (relation type not given).
- Mannopine is linked to the complex of C6Y53_11185 [attB] + C6Y53_11180 [attC]/C6Y53_11195 [attA1] + C6Y53_11180 [attC] (relation type not given).
- Putrescine is linked to the complex of C6Y53_13240 [potI] + C6Y53_13250 [potG] + C6Y53_13255 [potF] + C6Y53_13245 [potH] (relation type not given).
- Lipopolysaccharide is linked to the complex of lptB + lptG + lptF (relation type not given).
- Heme is linked to the complex of ccmA + ccmB + C6Y53_00675 [ccmC] (relation type not given).
- Maltose/Maltodextrin is linked to ugpC/C6Y53_06835 [malK] (relation type not given).
- Betaine/Choline/L-Proline is linked to the complex of C6Y53_04510 [proV]/C6Y53_13715 [proV] + C6Y53_04505 [proW]/C6Y53_13720 [proW] + C6Y53_04515 [proX]/C6Y53_13710 [proX] (relation type not given).
- Galactose oligosaccharide/Cyclomaltodextrin/Maltodextrin is linked to ugpC/C6Y53_06835 [malK] (relation type not given).
- L-Valine/L-Leucine/L-Isoleucine is linked to the complex of C6Y53_00280 [livF] group (C6Y53_00280 [livF], C6Y53_01130 [livF], C6Y53_01350 [livF], C6Y53_04955 [livF], C6Y53_07630 [livF], C6Y53_08545 [livF], C6Y53_09855 [livF], C6Y53_18390 [livF]) + C6Y53_00275 [livG] group (C6Y53_00275 [livG], C6Y53_01125 [livG], C6Y53_04960 [livG], C6Y53_07635 [livG], C6Y53_08565 [livG], C6Y53_09860 [livG], C6Y53_18395 [livG]) + C6Y53_01140 [livM] group (C6Y53_01140 [livM], C6Y53_01340 [livM], C6Y53_04965 [livM], C6Y53_07640 [livM], C6Y53_08555 [livM], C6Y53_09865 [livM], C6Y53_18400 [livM]) + C6Y53_00265 [livH] group (C6Y53_00265 [livH], C6Y53_01135 [livH], C6Y53_01345 [livH], C6Y53_04970 [livH], C6Y53_07645 [livH], C6Y53_08560 [livH], C6Y53_09870 [livH], C6Y53_18405 [livH]) + C6Y53_00260 [livK] group (C6Y53_00260 [livK], C6Y53_01120 [livK], C6Y53_01360 [livK], C6Y53_04975 [livK], C6Y53_08550 [livK], C6Y53_09845 [livK], C6Y53_14595 [livK], C6Y53_18410 [livK]) (relation type not given).
- Melibiose/Raffinose/Isomaltotriose is linked to the complex of ugpC + C6Y53_19100 [msmG] + C6Y53_19095 [msmF] + C6Y53_19090 [msmE] (relation type not given).
- Lactose/L-Arabinose is linked to ugpC (relation type not given).
- Mannitol/D-Sorbitol is linked to the complex of ugpC/C6Y53_06835 [malK] + C6Y53_06830 [smoG] + C6Y53_06825 [smoF] + C6Y53_06820 [smoE] (relation type not given).
- Sucrose/Maltose/alpha,alpha-Trehalose is linked to ugpC (relation type not given).
- Oligopeptide is linked to C6Y53_20970 [oppD] (relation type not given).
- Dipeptide/Heme/5-Aminolevulinate is linked to the complex of C6Y53_15245 [dppF] + C6Y53_15250 [dppD] + C6Y53_15260 [dppC] + C6Y53_15265 [dppB] + C6Y53_15275 [dppA] (relation type not given).
- alpha,alpha-Trehalose/Maltose is linked to C6Y53_06835 [malK] (relation type not given).
- Cellobiose is linked to ugpC (relation type not given).
- alpha-1,5-L-Arabinobiose/alpha-1,5-L-Arabinotriose/alpha-1,5-L-Arabinotetraose is linked to ugpC (relation type not given).
- Chitobiose is linked to ugpC (relation type not given).
- Phospholipid is linked to the complex of C6Y53_04650 [mlaF] + C6Y53_04645 [mlaE] + C6Y53_14915 [mlaC] + mlaD (relation type not given).
- D-Glucose/D-Mannose is linked to ugpC (relation type not given).
- Adenosine/Inosine/Uridine is linked to the complex of C6Y53_00140 [bmpA] group (C6Y53_00140 [bmpA], C6Y53_06140 [bmpA], C6Y53_11870 [bmpA], C6Y53_15860 [bmpA]) + C6Y53_00155 [nupC] group (C6Y53_00155 [nupC], C6Y53_06155 [nupC], C6Y53_11855 [nupC], C6Y53_15865 [nupC]) + C6Y53_00145 [nupA] group (C6Y53_00145 [nupA], C6Y53_06145 [nupA], C6Y53_11865 [nupA], C6Y53_15875 [nupA]) + C6Y53_00150 [nupB] group (C6Y53_00150 [nupB], C6Y53_06150 [nupB], C6Y53_11860 [nupB], C6Y53_15870 [nupB]) (relation type not given).
- Zinc cation is linked to the complex of C6Y53_00470 [znuC] + C6Y53_00465 [znuB] + C6Y53_00480 [znuA] (relation type not given).
- Fe2+/Manganese is linked to the complex of C6Y53_16910 [sitB] + C6Y53_16920 [sitD] + C6Y53_16915 [sitC] + C6Y53_16905 [sitA] (relation type not given).
- D-Xylose is linked to the complex of C6Y53_15505 [xylG] + C6Y53_15500 [xylH] + xylF (relation type not given).
- AI-2/D-Ribose/D-Xylose is linked to the complex of C6Y53_07285 [rbsA] + C6Y53_07280 [rbsC] + C6Y53_07290 [rbsB] (relation type not given).
- Biotin is linked to C6Y53_17005 [bioY] (relation type not given).
- Biotin is linked to C6Y53_17005 [bioY] (relation type not given).
- sn-Glycerol 3-phosphate is linked to the complex of ugpC + ugpE + ugpA + ugpB (relation type not given).
- Glycerol is linked to the complex of C6Y53_03275 [glpS] + C6Y53_03260 [glpQ] + C6Y53_03265 [glpP] + C6Y53_03280 [glpV] + C6Y53_03270 [glpT] (relation type not given).

Genes:
- C6Y53_05945: extracellular solute-binding protein [K05772]
- C6Y53_05955: ABC transporter permease subunit [K05773]
- C6Y53_05950: ATP-binding cassette domain-containing protein [K06857; EC 7.3.2.6]
- C6Y53_09905: ABC transporter substrate-binding protein [K15576]
- C6Y53_09910: ABC transporter permease [K15577]
- C6Y53_09915: ATP-binding cassette domain-containing protein [K15578; EC 7.3.2.4]
- C6Y53_15180: taurine ABC transporter substrate-binding protein [K15551]
- C6Y53_15190: ABC transporter permease subunit [K15552]
- C6Y53_15185: ABC transporter ATP-binding protein [K10831; EC 7.6.2.7]
- modA (C6Y53_00175): molybdate ABC transporter substrate-binding protein [K02020]
- modB (C6Y53_00180): molybdate ABC transporter permease subunit [K02018]
- modC (C6Y53_00185): molybdenum ABC transporter ATP-binding protein [K02017; EC 7.3.2.5]
- C6Y53_03585: Fe(3+) ABC transporter substrate-binding protein [K02012]
- C6Y53_03940: ABC transporter substrate-binding protein [K02012]
- C6Y53_17000: putative 2-aminoethylphosphonate ABC transporter substrate-binding protein [K02012]
- C6Y53_08535: iron ABC transporter permease [K02011]
- C6Y53_16990: putative 2-aminoethylphosphonate ABC transporter permease subunit [K02011]
- C6Y53_04765: ABC transporter ATP-binding protein [K02010; EC 7.2.2.7]
- C6Y53_16995: putative 2-aminoethylphosphonate ABC transporter ATP-binding protein [K02010; EC 7.2.2.7]
- C6Y53_11710: thiamine ABC transporter substrate binding subunit [K02064]
- C6Y53_11715: thiamine/thiamine pyrophosphate ABC transporter permease ThiP [K02063]
- C6Y53_11720: ATP-binding cassette domain-containing protein [K02062; EC 7.6.2.15]
- C6Y53_02825: extracellular solute-binding protein [K11069]
- C6Y53_03815: extracellular solute-binding protein [K11069]
- C6Y53_13105: extracellular solute-binding protein [K11069]
- C6Y53_18020: extracellular solute-binding protein [K11069]
- C6Y53_02840: ABC transporter permease [K11070]
- C6Y53_03820: ABC transporter permease [K11070]
- C6Y53_13120: ABC transporter permease [K11070]
- C6Y53_18030: ABC transporter permease [K11070]
- C6Y53_02835: ABC transporter permease [K11071]
- C6Y53_03825: ABC transporter permease [K11071]
- C6Y53_13115: ABC transporter permease [K11071]
- C6Y53_18025: ABC transporter permease [K11071]
- C6Y53_02830: ABC transporter ATP-binding protein [K11072; EC 7.6.2.11]
- C6Y53_03810: ABC transporter ATP-binding protein [K11072; EC 7.6.2.11]
- C6Y53_13110: ABC transporter ATP-binding protein [K11072; EC 7.6.2.11]
- C6Y53_15200: ABC transporter ATP-binding protein [K11072; EC 7.6.2.11]
- C6Y53_18035: ABC transporter ATP-binding protein [K11072; EC 7.6.2.11]
- C6Y53_13255: polyamine ABC transporter substrate-binding protein [K11073]
- C6Y53_13240: ABC transporter permease subunit [K11074]
- C6Y53_13245: ABC transporter permease subunit [K11075]
- C6Y53_13250: ABC transporter ATP-binding protein [K11076; EC 7.6.2.16]
- C6Y53_11180: extracellular solute-binding protein [K11077, K11080]
- C6Y53_11185: ABC transporter permease [K11078]
- C6Y53_11195: ABC transporter ATP-binding protein [K11080]
- C6Y53_04515: ABC transporter [K02002]
- C6Y53_13710: glycine/betaine ABC transporter substrate-binding protein [K02002]
- C6Y53_04505: ABC transporter permease subunit [K02001]
- C6Y53_13720: ABC transporter permease subunit [K02001]
- C6Y53_04510: betaine/proline/choline family ABC transporter ATP-binding protein [K02000; EC 7.6.2.9]
- C6Y53_13715: ATP-binding cassette domain-containing protein [K02000; EC 7.6.2.9]
- C6Y53_06835: ABC transporter ATP-binding protein [K10111; EC 7.5.2.-]
- ugpC (C6Y53_08790): sn-glycerol-3-phosphate ABC transporter ATP-binding protein UgpC [K10112; EC 7.5.2.-]
- C6Y53_19090: carbohydrate ABC transporter substrate-binding protein [K10117]
- C6Y53_19095: sugar ABC transporter permease [K10118]
- C6Y53_19100: carbohydrate ABC transporter permease [K10119]
- ugpC (C6Y53_19105): sn-glycerol-3-phosphate ABC transporter ATP-binding protein UgpC [K10191]
- C6Y53_06820: sugar ABC transporter substrate-binding protein [K10227]
- C6Y53_06825: sugar ABC transporter permease [K10228]
- C6Y53_06830: carbohydrate ABC transporter permease [K10229]
- C6Y53_14915: ABC transporter substrate-binding protein [K07323]
- mlaD (C6Y53_00380): outer membrane lipid asymmetry maintenance protein MlaD [K02067]
- C6Y53_04645: ABC transporter permease [K02066]
- C6Y53_04650: ATP-binding cassette domain-containing protein [K02065]
- C6Y53_00140: BMP family ABC transporter substrate-binding protein [K07335]
- C6Y53_06140: BMP family ABC transporter substrate-binding protein [K07335]
- C6Y53_11870: BMP family ABC transporter substrate-binding protein [K07335]
- C6Y53_15860: BMP family ABC transporter substrate-binding protein [K07335]
- C6Y53_00150: ABC transporter permease [K23535]
- C6Y53_06150: ABC transporter permease [K23535]
- C6Y53_11860: ABC transporter permease [K23535]
- C6Y53_15870: ABC transporter permease [K23535]
- C6Y53_00155: ABC transporter permease [K23536]
- C6Y53_06155: ABC transporter permease [K23536]
- C6Y53_11855: ABC transporter permease [K23536]
- C6Y53_15865: ABC transporter permease [K23536]
- C6Y53_00145: ABC transporter ATP-binding protein [K23537]
- C6Y53_06145: ABC transporter ATP-binding protein [K23537]
- C6Y53_11865: ABC transporter ATP-binding protein [K23537]
- C6Y53_15875: ABC transporter ATP-binding protein [K23537]
- C6Y53_07290: sugar ABC transporter substrate-binding protein [K10439]
- C6Y53_07280: ABC transporter permease [K10440]
- C6Y53_07285: sugar ABC transporter ATP-binding protein [K10441; EC 7.5.2.7]
- xylF (C6Y53_15495): D-xylose ABC transporter substrate-binding protein [K10543]
- C6Y53_15500: sugar ABC transporter permease [K10544]
- C6Y53_15505: sugar ABC transporter ATP-binding protein [K10545; EC 7.5.2.10]
- C6Y53_03280: carbohydrate ABC transporter substrate-binding protein [K17321]
- C6Y53_03265: sugar ABC transporter permease [K17322]
- C6Y53_03260: carbohydrate ABC transporter permease [K17323]
- C6Y53_03275: ABC transporter ATP-binding protein [K17324]
- C6Y53_03270: ABC transporter ATP-binding protein [K17325]
- ugpB (C6Y53_10195): sn-glycerol-3-phosphate ABC transporter substrate-binding protein UgpB [K05813]
- ugpA (C6Y53_10190): sn-glycerol-3-phosphate ABC transporter permease UgpA [K05814]
- ugpE (C6Y53_10185): sn-glycerol-3-phosphate ABC transporter permease UgpE [K05815]
- ugpC (C6Y53_10180): sn-glycerol-3-phosphate ABC transporter ATP-binding protein UgpC [K05816; EC 7.6.2.10]
- C6Y53_09960: phosphate ABC transporter substrate-binding protein [K02040]
- pstC (C6Y53_09965): phosphate ABC transporter permease subunit PstC [K02037]
- pstA (C6Y53_09970): phosphate ABC transporter permease PstA [K02038]
- C6Y53_09975: phosphate ABC transporter ATP-binding protein [K02036; EC 7.3.2.1]
- phnD (C6Y53_06870): phosphate/phosphite/phosphonate ABC transporter substrate-binding protein [K02044]
- phnE (C6Y53_06880): phosphonate ABC transporter, permease protein PhnE [K02042]
- phnE (C6Y53_06885): phosphonate ABC transporter, permease protein PhnE [K02042]
- phnC (C6Y53_06875): phosphonate ABC transporter ATP-binding protein [K02041; EC 7.3.2.2]
- C6Y53_07160: amino acid ABC transporter substrate-binding protein [K09969]
- C6Y53_10510: amino acid ABC transporter substrate-binding protein [K09969]
- C6Y53_07155: ABC transporter permease subunit [K09970]
- C6Y53_10515: ABC transporter permease subunit [K09970]
- C6Y53_07150: amino acid ABC transporter permease [K09971]
- C6Y53_10520: amino acid ABC transporter permease [K09971]
- C6Y53_00330: amino acid ABC transporter ATP-binding protein [K09972; EC 7.4.2.1]
- C6Y53_07145: amino acid ABC transporter ATP-binding protein [K09972; EC 7.4.2.1]
- C6Y53_10525: amino acid ABC transporter ATP-binding protein [K09972; EC 7.4.2.1]
- C6Y53_00260: ABC transporter substrate-binding protein [K01999]
- C6Y53_01120: ABC transporter substrate-binding protein [K01999]
- C6Y53_01360: ABC transporter substrate-binding protein [K01999]
- C6Y53_04975: ABC transporter substrate-binding protein [K01999]
- C6Y53_08550: ABC transporter substrate-binding protein [K01999]
- C6Y53_09845: ABC transporter substrate-binding protein [K01999]
- C6Y53_14595: ABC transporter substrate-binding protein [K01999]
- C6Y53_18410: branched-chain amino acid ABC transporter substrate-binding protein [K01999]
- C6Y53_00265: branched-chain amino acid ABC transporter permease [K01997]
- C6Y53_01135: branched-chain amino acid ABC transporter permease [K01997]
- C6Y53_01345: branched-chain amino acid ABC transporter permease [K01997]
- C6Y53_04970: branched-chain amino acid ABC transporter permease [K01997]
- C6Y53_07645: branched-chain amino acid ABC transporter permease [K01997]
- C6Y53_08560: branched-chain amino acid ABC transporter permease [K01997]
- C6Y53_09870: branched-chain amino acid ABC transporter permease [K01997]
- C6Y53_18405: branched-chain amino acid ABC transporter permease [K01997]
- C6Y53_01140: branched-chain amino acid ABC transporter permease [K01998]
- C6Y53_01340: branched-chain amino acid ABC transporter permease [K01998]
- C6Y53_04965: branched-chain amino acid ABC transporter permease [K01998]
- C6Y53_07640: branched-chain amino acid ABC transporter permease [K01998]
- C6Y53_08555: branched-chain amino acid ABC transporter permease [K01998]
- C6Y53_09865: branched-chain amino acid ABC transporter permease [K01998]
- C6Y53_18400: branched-chain amino acid ABC transporter permease [K01998]
- C6Y53_00275: ABC transporter ATP-binding protein [K01995]
- C6Y53_01125: ABC transporter ATP-binding protein [K01995]
- C6Y53_04960: ABC transporter ATP-binding protein [K01995]
- C6Y53_07635: ABC transporter ATP-binding protein [K01995]
- C6Y53_08565: ABC transporter ATP-binding protein [K01995]
- C6Y53_09860: ABC transporter ATP-binding protein [K01995]
- C6Y53_18395: ABC transporter ATP-binding protein [K01995]
- C6Y53_00280: ABC transporter ATP-binding protein [K01996]
- C6Y53_01130: ABC transporter ATP-binding protein [K01996]
- C6Y53_01350: ABC transporter ATP-binding protein [K01996]
- C6Y53_04955: ABC transporter ATP-binding protein [K01996]
- C6Y53_07630: ABC transporter ATP-binding protein [K01996]
- C6Y53_08545: ABC transporter ATP-binding protein [K01996]
- C6Y53_09855: ABC transporter ATP-binding protein [K01996]
- C6Y53_18390: ABC transporter ATP-binding protein [K01996]
- C6Y53_20970: ABC transporter ATP-binding protein [K15583]
- C6Y53_15275: ABC transporter substrate-binding protein [K12368]
- C6Y53_15265: ABC transporter permease subunit [K12369]
- C6Y53_15260: ABC transporter permease subunit [K12370]
- C6Y53_15250: ABC transporter ATP-binding protein [K12371]
- C6Y53_15245: dipeptide ABC transporter ATP-binding protein [K12372]
- C6Y53_08500: ABC transporter substrate-binding protein [K13893]
- C6Y53_08495: microcin C ABC transporter permease YejB [K13894]
- C6Y53_08490: ABC transporter permease [K13895]
- C6Y53_08485: ABC transporter ATP-binding protein [K13896]
- C6Y53_00480: zinc transporter [K09815]
- C6Y53_00465: hypothetical protein [K09816]
- C6Y53_00470: ATP-binding cassette domain-containing protein [K09817; EC 7.2.2.20]
- C6Y53_16905: metal ABC transporter substrate-binding protein [K11604]
- C6Y53_16915: metal ABC transporter permease [K11605]
- C6Y53_16920: metal ABC transporter permease [K11606]
- C6Y53_16910: manganese/iron ABC transporter ATP-binding protein [K11607]
- C6Y53_17005: biotin transporter BioY [K03523]
- C6Y53_14175: capsule biosynthesis protein [K10107]
- C6Y53_14180: ATP-binding cassette domain-containing protein [K09689; EC 7.6.2.12]
- C6Y53_01395: lipoprotein-releasing ABC transporter permease subunit [K09808]
- C6Y53_01390: ABC transporter ATP-binding protein [K09810; EC 7.6.2.-]
- C6Y53_00675: heme ABC transporter permease [K02195]
- ccmB (C6Y53_00680): heme exporter protein CcmB [K02194]
- ccmA (C6Y53_00685): heme ABC exporter ATP-binding protein CcmA [K02193; EC 7.6.2.5]
- lptF (C6Y53_18630): LPS export ABC transporter permease LptF [K07091]
- lptG (C6Y53_18635): LPS export ABC transporter permease LptG [K11720]
- lptB (C6Y53_09370): LPS export ABC transporter ATP-binding protein [K06861; EC 7.5.2.5]
- C6Y53_13560: ABC transporter permease subunit [K19341]
- C6Y53_13555: ABC transporter ATP-binding protein [K19340]
- C6Y53_06100: ABC transporter ATP-binding protein [K14698; EC 7.-.-.-]
- C6Y53_06105: ABC transporter ATP-binding protein [K14699; EC 7.-.-.-]
- C6Y53_02420: ABC transporter ATP-binding protein [K11085; EC 7.5.2.6]
- C6Y53_00760: ABC transporter ATP-binding protein/permease [K24821]
- C6Y53_09225: ABC transporter ATP-binding protein [K18893]
- C6Y53_17330: type I secretion system permease/ATPase [K12541]
- C6Y53_14925: type I secretion system permease/ATPase [K12536]
- C6Y53_09690: ABC transporter ATP-binding protein/permease [K02471]

Compounds on the reference map, across all species:
Orthophosphate; L-Glutamate; D-Glucose; Heme; Manganese; Glycine; Zinc cation; L-Alanine; L-Lysine; L-Aspartate; Glutathione; Sulfate; L-Arginine; L-Glutamine; L-Serine; Copper; L-Ornithine; L-Phenylalanine; Urea; Nitrite; Sucrose; sn-Glycerol 3-phosphate; D-Fructose; Oligopeptide; Dipeptide; Choline; Glycerol; Biotin; D-Ribose; L-Leucine; Putrescine; L-Histidine; myo-Inositol; N-Acetyl-D-glucosamine; L-Proline; L-Amino acid; D-Mannose; Cobalt ion; D-Xylose; L-Valine; Cellobiose; L-Threonine; Maltose; Adenosine; Lactose; Nitrate; Taurine; Riboflavin; L-Arabinose; HCO3-; Nickel; Inosine; Uridine; Spermidine; Thiosulfate; Deoxyguanosine; D-Galacturonate; Lipopolysaccharide; Thiamine; Xylitol; Guanosine; Mannitol; L-Isoleucine; 5-Aminolevulinate; Pectate; Cytidine; Carnitine; L-Cystine; Raffinose; Erythritol; Deoxyuridine; Deoxyadenosine; Betaine; D-Sorbitol; D-Methionine; Phospholipid; Deoxycytidine; Choline sulfate; Cyclomaltodextrin; alpha,alpha-Trehalose; Orthophosphoric monoester; Hydroxyproline; Inositol 1-phosphate; 4-Trimethylammoniobutanoate; 4-Amino-5-hydroxymethyl-2-methylpyrimidine; Sodium cation; Cyanate; D-Allose; Phthalate; Xylobiose; Bacitracin; Chitobiose; Nopaline; D-Rhamnose; Xanthosine; Lipoprotein; Maltotriose; Maltodextrin; Oleandomycin; Isomaltotriose; Digalacturonate; 2-Aminoethylphosphonate; Galactose oligosaccharide; Methyl beta-D-galactoside; (E)-4-(Trimethylammonio)but-2-enoate; Octopine; Ciprofloxacin; Melibiose; Deoxyinosine; Vitamin B12; Fe(III)hydroxamate; Fe(III)dicitrate; Fe-enterobactin; Molybdate; Norfloxacin; Capsular polysaccharide; Lipo-oligosaccharide; Teichoic acid; Hemine; Sparfloxacin; Moxifloxacin; Polymyxin B; Colistin sulfate; Fe2+; Fe3+; Alkanesulfonate; Coelichelin; AI-2; Mannopine; Nickel(2+); N-Formyl-4-amino-5-aminomethyl-2-methylpyrimidine; alpha-1,5-L-Arabinobiose; alpha-1,5-L-Arabinotriose; alpha-1,5-L-Arabinotetraose; Aldotetraouronic acid; Tungstate; D-Galactofuranose; S-Methyl-L-cysteine; Maltotetraose
